L-arginine biosynthesis in Spirosoma endbachense

Class: Amino-acid biosynthesis. Proteins placed by automatic annotation (unreviewed entries).

Sub-pathway: N(2)-acetyl-L-ornithine from L-glutamate
Step 2 of 4: acetylglutamate kinase (EC 2.7.2.8). Genes: argB (GJR95_32905, A0A6P1W656)
  N-acetyl-L-glutamate + ATP = N-acetyl-L-glutamyl 5-phosphate + ADP [RHEA:14629]
Step 3 of 4: N-acetyl-gamma-glutamyl-phosphate reductase (EC 1.2.1.38). Genes: argC (GJR95_13820, A0A6P1VW02)
  N-acetyl-L-glutamate 5-semialdehyde + phosphate + NADP(+) = N-acetyl-L-glutamyl 5-phosphate + NADPH + H(+) [RHEA:21588]

Sub-pathway: carbamoyl phosphate from bicarbonate
Step 1 of 1: carbamoyl-phosphate synthase (glutamine-hydrolyzing) (EC 6.3.5.5). Genes: carA (GJR95_24900, A0A6P1W0D7)
  hydrogencarbonate + L-glutamine + 2 ATP + H2O = carbamoyl phosphate + L-glutamate + 2 ADP + phosphate + 2 H(+) [RHEA:18633]
  L-glutamine + H2O = L-glutamate + NH4(+) [RHEA:15889]

Sub-pathway: L-arginine from L-ornithine and carbamoyl phosphate
Step 3 of 3: argininosuccinate lyase (EC 4.3.2.1). Genes: argH (GJR95_33640, A0A6P1W2J2)
  2-(N(omega)-L-arginino)succinate = fumarate + L-arginine [RHEA:24020]

Not placed at a step:
Member: N-succinylornithine carbamoyltransferase (EC 2.1.3.11). Genes: argF' (GJR95_32910, A0A6P1W6G1)
  N(2)-succinyl-L-ornithine + carbamoyl phosphate = N(2)-succinyl-L-citrulline + phosphate + H(+) [RHEA:25884]
Other members. Genes: GJR95_13830 (A0A6P1VVB1)
